AGORA2 Salmonella enterica subsp enterica serovar Typhimurium ATCC 14028: Ubiquinone and other terpenoid-quinone biosynthesis
Organism: Salmonella enterica subsp enterica serovar Typhimurium ATCC 14028
22 reactions and 16 genes.

1. oxidoreductase, EC 1.14.13.-
   2-Octaprenyl-3-methyl-6-methoxy-1,4-benzoquinone + Nicotinamide adenine dinucleotide phosphate - reduced + O2 => Water + Nicotinamide adenine dinucleotide phosphate + 2-Octaprenyl-3-methyl-5-hydroxy-6-methoxy-1,4-benzoquinone  (cytosol)
   Genes: Salmonella_enterica_subsp_enterica_serovar_Typhimurium_ATCC_14028.fna.RAST.CDS.3404

2. 3-demethylubiquinone-9 3-o-methyltransferase, EC 2.1.1.64
   S-Adenosyl-L-methionine + 2-Octaprenyl-3-methyl-5-hydroxy-6-methoxy-1,4-benzoquinone <=> S-Adenosyl-L-homocysteine + Ubiquinone-8  (cytosol)
   Genes: Salmonella_enterica_subsp_enterica_serovar_Typhimurium_ATCC_14028.fna.RAST.CDS.2462

3. Chorismate pyruvate lyase, EC 4.1.3.40
   chorismate => 4-hydroxybenzoate + Pyruvate  (cytosol)
   Genes: Salmonella_enterica_subsp_enterica_serovar_Typhimurium_ATCC_14028.fna.RAST.CDS.4495

4. Hydroxybenzoate octaprenyltransferase, EC 2.5.1.39
   4-hydroxybenzoate + all-trans-Octaprenyl diphosphate => 3-Octaprenyl-4-hydroxybenzoate + Diphosphate  (cytosol)
   Genes: Salmonella_enterica_subsp_enterica_serovar_Typhimurium_ATCC_14028.fna.RAST.CDS.4494

5. Octaprenyl-hydroxybenzoate decarboxylase, EC 4.1.1.-
   3-Octaprenyl-4-hydroxybenzoate + proton => 2-Octaprenylphenol + Carbon dioxide  (cytosol)
   Genes: Salmonella_enterica_subsp_enterica_serovar_Typhimurium_ATCC_14028.fna.RAST.CDS.4753 or Salmonella_enterica_subsp_enterica_serovar_Typhimurium_ATCC_14028.fna.RAST.CDS.984 or Salmonella_enterica_subsp_enterica_serovar_Typhimurium_ATCC_14028.fna.RAST.CDS.2546

6. R04987, EC 1.14.13.-
   2-Octaprenylphenol + proton + Nicotinamide adenine dinucleotide phosphate - reduced + O2 => 2-Octaprenyl-6-hydroxyphenol + Water + Nicotinamide adenine dinucleotide phosphate  (cytosol)
   Genes: Salmonella_enterica_subsp_enterica_serovar_Typhimurium_ATCC_14028.fna.RAST.CDS.4759

7. 2-octaprenyl-6-hydroxyphenol methylase, EC 2.1.1.222, 2.1.1.64
   2-Octaprenyl-6-hydroxyphenol + S-Adenosyl-L-methionine => 2-Octaprenyl-6-methoxyphenol + S-Adenosyl-L-homocysteine + proton  (cytosol)
   Genes: Salmonella_enterica_subsp_enterica_serovar_Typhimurium_ATCC_14028.fna.RAST.CDS.2462

8. 2-octaprenyl-6-methoxyphenol hydroxylase, EC 1.14.13.-
   2-Octaprenyl-6-methoxyphenol + O2 => 2-Octaprenyl-6-methoxy-1,4-benzoquinone + Water  (cytosol)
   Genes: Salmonella_enterica_subsp_enterica_serovar_Typhimurium_ATCC_14028.fna.RAST.CDS.828

9. 2-octaprenyl-6-methoxyphenol hydroxylase (anaerobic), EC 1.14.13.-
   2-Octaprenyl-6-methoxyphenol + 2 ATP + 3 Water + Nicotinamide adenine dinucleotide => 2-Octaprenyl-6-methoxy-1,4-benzoquinol + 2 ADP + 3 proton + Nicotinamide adenine dinucleotide - reduced + 2 hydrogenphosphate  (cytosol)

10. 2-Octaprenyl-6-methoxy-benzoquinol methylase, EC 2.1.1.201
   2-Octaprenyl-6-methoxy-1,4-benzoquinol + S-Adenosyl-L-methionine => 2-Octaprenyl-3-methyl-6-methoxy- 1,4-benzoquinol + S-Adenosyl-L-homocysteine + proton  (cytosol)

11. 2-Octaprenyl-3-methyl-6-methoxy-1,4-benzoquinol hydroxylase (anaerobic), EC 1.14.13.-
   2-Octaprenyl-3-methyl-6-methoxy- 1,4-benzoquinol + 2 ATP + 3 Water + Nicotinamide adenine dinucleotide => 2-Octaprenyl-3-methyl-5-hydroxy-6-methoxy-1,4-benzoquinol + 2 ADP + 3 proton + Nicotinamide adenine dinucleotide - reduced + 2 hydrogenphosphate  (cytosol)

12. 3-Dimethylubiquinonol 3-methyltransferase, EC 2.1.1.64
   2-Octaprenyl-3-methyl-5-hydroxy-6-methoxy-1,4-benzoquinol + S-Adenosyl-L-methionine => S-Adenosyl-L-homocysteine + proton + Ubiquinol-8  (cytosol)

13. 2-Octaprenylphenol hydroxylase (anaerobic)
   2-Octaprenylphenol + 2 ATP + 3 Water + Nicotinamide adenine dinucleotide => 2-Octaprenyl-6-hydroxyphenol + 2 ADP + 3 proton + Nicotinamide adenine dinucleotide - reduced + 2 hydrogenphosphate  (cytosol)

14. isochorismate synthase, EC 5.4.99.6
   chorismate <=> Isochorismate  (cytosol)
   Genes: Salmonella_enterica_subsp_enterica_serovar_Typhimurium_ATCC_14028.fna.RAST.CDS.2496 or Salmonella_enterica_subsp_enterica_serovar_Typhimurium_ATCC_14028.fna.RAST.CDS.3484 or Salmonella_enterica_subsp_enterica_serovar_Typhimurium_ATCC_14028.fna.RAST.CDS.2496

15. 2-succinyl-5-enolpyruvyl-6-hydroxy-3-cyclohexene-1-carboxylic-acid synthase, EC 2.2.1.9
   2-Oxoglutarate + proton + Isochorismate => 2-Succinyl-5-enolpyruvyl-6-hydroxy-3-cyclohexene-1-carboxylate + Carbon dioxide  (cytosol)
   Genes: Salmonella_enterica_subsp_enterica_serovar_Typhimurium_ATCC_14028.fna.RAST.CDS.2495

16. 2-succinyl-6-hydroxy-2,4-cyclohexadiene-1-carboxylate synthase, EC 4.2.99.20
   2-Succinyl-5-enolpyruvyl-6-hydroxy-3-cyclohexene-1-carboxylate => 2-Succinyl-6-hydroxy-2,4-cyclohexadiene-1-carboxylate + Pyruvate  (cytosol)
   Genes: Salmonella_enterica_subsp_enterica_serovar_Typhimurium_ATCC_14028.fna.RAST.CDS.2494

17. O-succinylbenzoate-CoA synthase, EC 4.2.1.-
   2-Succinyl-6-hydroxy-2,4-cyclohexadiene-1-carboxylate => Water + o-Succinylbenzoate  (cytosol)
   Genes: Salmonella_enterica_subsp_enterica_serovar_Typhimurium_ATCC_14028.fna.RAST.CDS.2492

18. o-succinylbenzoate-CoA ligase, EC 6.2.1.26
   ATP + Coenzyme A + o-Succinylbenzoate => AMP + Diphosphate + O-Succinylbenzoyl-CoA  (cytosol)
   Genes: Salmonella_enterica_subsp_enterica_serovar_Typhimurium_ATCC_14028.fna.RAST.CDS.2491

19. 1,4-dihydroxy-2-naphthoyl-CoA synthase
   proton + O-Succinylbenzoyl-CoA => 1,4-Dihydroxy-2-naphthoyl-CoA + Water  (cytosol)
   Genes: Salmonella_enterica_subsp_enterica_serovar_Typhimurium_ATCC_14028.fna.RAST.CDS.2493

20. naphthoate synthase, EC 4.1.3.36
   O-Succinylbenzoyl-CoA => Coenzyme A + 1,4-Dihydroxy-2-naphthoate  (cytosol)
   Genes: Salmonella_enterica_subsp_enterica_serovar_Typhimurium_ATCC_14028.fna.RAST.CDS.2493

21. 1,4-dihydroxy-2-naphthoate octaprenyltransferase, EC 2.5.1.74
   1,4-Dihydroxy-2-naphthoate + proton + all-trans-Octaprenyl diphosphate => 2-Demethylmenaquinol 8 + Carbon dioxide + Diphosphate  (cytosol)

22. S-adenosylmethione:2-demthylmenaquinole methyltransferase (menaquinone 8), EC 2.1.1.163
   2-Demethylmenaquinol 8 + S-Adenosyl-L-methionine => S-Adenosyl-L-homocysteine + proton + Menaquinol 8  (cytosol)

Genes: Salmonella_enterica_subsp_enterica_serovar_Typhimurium_ATCC_14028.fna.RAST.CDS.3404, Salmonella_enterica_subsp_enterica_serovar_Typhimurium_ATCC_14028.fna.RAST.CDS.828, Salmonella_enterica_subsp_enterica_serovar_Typhimurium_ATCC_14028.fna.RAST.CDS.4495, Salmonella_enterica_subsp_enterica_serovar_Typhimurium_ATCC_14028.fna.RAST.CDS.2493, Salmonella_enterica_subsp_enterica_serovar_Typhimurium_ATCC_14028.fna.RAST.CDS.2462, Salmonella_enterica_subsp_enterica_serovar_Typhimurium_ATCC_14028.fna.RAST.CDS.4494, Salmonella_enterica_subsp_enterica_serovar_Typhimurium_ATCC_14028.fna.RAST.CDS.2496, Salmonella_enterica_subsp_enterica_serovar_Typhimurium_ATCC_14028.fna.RAST.CDS.3484, Salmonella_enterica_subsp_enterica_serovar_Typhimurium_ATCC_14028.fna.RAST.CDS.4759, Salmonella_enterica_subsp_enterica_serovar_Typhimurium_ATCC_14028.fna.RAST.CDS.4753, Salmonella_enterica_subsp_enterica_serovar_Typhimurium_ATCC_14028.fna.RAST.CDS.984, Salmonella_enterica_subsp_enterica_serovar_Typhimurium_ATCC_14028.fna.RAST.CDS.2546, Salmonella_enterica_subsp_enterica_serovar_Typhimurium_ATCC_14028.fna.RAST.CDS.2495, Salmonella_enterica_subsp_enterica_serovar_Typhimurium_ATCC_14028.fna.RAST.CDS.2494, Salmonella_enterica_subsp_enterica_serovar_Typhimurium_ATCC_14028.fna.RAST.CDS.2491, Salmonella_enterica_subsp_enterica_serovar_Typhimurium_ATCC_14028.fna.RAST.CDS.2492